Regulon: LOC105177608 targets
Species: Sesamum indicum
Database: PlantRegMap
Method: promoter scan with the factor's binding motif, no further support

Genes with the motif in their promoter (884):
LOC105167359 LOC105174873 LOC105162538 LOC105167811 LOC105157123 LOC105161586 LOC105177565 LOC105173786 LOC105165370 LOC105171276 LOC105172325 TRNAP-CGG LOC105157095 LOC105173374 LOC105157440 LOC105170425 LOC105162007 LOC105171094 LOC105166505 LOC105174075 LOC105171546 LOC105176582 LOC105169592 LOC105165011 LOC105179790
LOC105170477 LOC105172954 LOC105176724 LOC105166976 LOC105168337 LOC105176722 LOC105175897 LOC105157719 LOC105157698 LOC105158041 LOC105167234 LOC105165383 LOC105173054 LOC105177612 LOC105179896 LOC105156989 LOC105165875 LOC105179678 LOC105157133 LOC105174847 LOC105175529 LOC105179920 LOC105156463 LOC105174372 LOC105177437
LOC105173778 LOC105169430 LOC105160941 LOC105161971 LOC105176482 LOC105178307 LOC105158296 LOC105162344 LOC105175640 LOC105175189 LOC105165371 LOC105162635 LOC105155762 LOC105164067 LOC105169501 LOC105161226 LOC105161084 LOC105162039 LOC105169967 LOC105175552 LOC105163612 LOC105156115 LOC105156796 LOC105169826 LOC105171199
LOC105160404 LOC105176189 LOC105179909 LOC105178060 LOC105174346 LOC105179168 LOC105169816 LOC105177027 LOC105178559 LOC105162178 LOC105177867 LOC105171567 LOC105178926 LOC105172560 LOC105176414 LOC105173767 LOC105166494 LOC105169120 LOC105166430 LOC105164064 LOC105162436 LOC105162578 LOC105165369 LOC105155826 LOC105156835
LOC105180358 LOC105169966 LOC105163869 LOC105165513 LOC105175000 LOC105163123 LOC105166459 LOC105158670 LOC105159995 LOC105155604 LOC105174531 LOC105160783 LOC105169598 LOC105171144 LOC105169384 LOC105165506 LOC105179164 LOC105158875 LOC105161913 LOC105158676 LOC105164941 LOC105162008 LOC105161849 LOC105176799 LOC105174769
LOC105156837 LOC105178615 LOC105179950 LOC105169267 LOC105174139 LOC105175521 LOC105161252 LOC105157643 LOC105173530 LOC105172301 LOC105170777 LOC105177124 LOC105159463 LOC105174824 LOC105167656 LOC105161790 LOC105158987 LOC105177366 LOC105178860 LOC105176307 LOC105156647 LOC105174100 LOC105158547 LOC105164488 LOC105176322
LOC105179542 LOC105159241 LOC105173190 LOC105163532 LOC105177942 LOC105166764 LOC105178557 LOC105161022 LOC105168860 LOC105168898 LOC105155650 LOC105169787 LOC105178289 LOC105163360 LOC105157317 LOC105173222 LOC105156720 LOC105165723 LOC105175366 LOC105160795 LOC105165999 LOC105174795 LOC105170037 LOC105160411 LOC105159497
LOC105174320 LOC105167221 LOC105171693 LOC105160309 LOC105174406 LOC105171506 LOC105175707 LOC105178036 LOC105164453 LOC105158381 LOC105160175 LOC105162458 LOC105172323 LOC105156691 LOC105173940 LOC105174209 LOC105159242 LOC105179612 LOC105179348 LOC105158208 LOC105177692 LOC105168260 LOC105173698 LOC105176908 LOC105179258
LOC105176477 LOC105156293 LOC105169344 LOC105167635 LOC105175152 LOC105158546 LOC105175355 LOC105173569 LOC105160474 LOC105167785 LOC105171648 LOC105156299 LOC105179840 LOC105159689 LOC105172288 LOC105179696 LOC105161965 LOC105170184 LOC105155426 LOC105179463 LOC105179023 LOC105157458 LOC105170557 LOC105173873 LOC105163364
LOC105161115 LOC105178959 LOC105166204 LOC105173039 LOC105158523 TRNAV-AAC LOC105169103 LOC105175279 LOC105179048 LOC105175265 LOC105161334 TRNAP-AGG LOC105173038 LOC105175729 LOC105158358 LOC105161417 LOC105179362 LOC105159660 LOC105161013 LOC105159813 LOC105175605 LOC105160621 LOC105162050 LOC105162794 LOC105157694
LOC105169885 LOC105166559 LOC105168804 LOC105161291 LOC105178857 LOC105178238 LOC105174892 LOC105156328 LOC105166391 LOC105172997 LOC105179176 LOC105165633 LOC105169122 LOC105172195 LOC105167612 LOC105174812 LOC105169814 LOC105170449 LOC105163506 LOC105180198 LOC105163137 LOC105170552 LOC105177794 LOC105166101 LOC105159401
LOC105179169 LOC105166979 LOC105158894 LOC105172385 LOC105155523 LOC105180057 LOC105178446 LOC105160539 LOC105166151 LOC105177623 LOC105180284 LOC105162090 LOC105170422 LOC105165968 LOC105178309 LOC105172155 LOC105178229 LOC105165877 LOC105156488 LOC105158889 LOC105158377 LOC105168445 LOC105159799 LOC105168870 LOC105171171
LOC105161034 LOC105167165 LOC105177514 LOC105163186 LOC105158281 LOC105174752 LOC105179093 LOC105162317 LOC105161042 LOC105168855 LOC105169432 LOC105155359 LOC105172785 LOC105157833 LOC105176211 LOC105160053 LOC105166113 LOC105172047 LOC105155592 LOC105167677 LOC105172154 LOC105170305 LOC105176719 LOC105176031 LOC105177438
LOC105158458 LOC105158699 LOC105169104 LOC105170678 LOC105180352 LOC105166598 LOC105161882 LOC105158086 LOC105172430 LOC105171710 LOC105175457 LOC105179550 LOC105176845 LOC105178541 LOC105156536 LOC105165976 LOC105170415 LOC105164940 LOC105178189 LOC105175172 LOC105165030 LOC105166695 LOC105160512 LOC105174529 LOC105166729
LOC105174780 LOC105169449 LOC105176618 LOC105163236 LOC105158580 LOC105166372 LOC105166233 LOC105156062 LOC105178838 LOC105164314 LOC105167849 LOC105160373 LOC105166079 LOC105164190 LOC105172448 LOC105175447 LOC105156259 LOC105179202 LOC105158082 LOC105171389 LOC105178785 LOC105158692 LOC105174815 LOC105158450 LOC105157986
LOC105177926 LOC105178793 LOC105178404 LOC105169912 LOC105171195 LOC105171654 LOC105157730 LOC105159606 LOC105168174 LOC105178204 LOC105165049 LOC105172904 LOC105162909 LOC105160577 LOC105158162 LOC105178116 LOC105179835 LOC105171386 LOC105157158 LOC105159395 LOC105175841 LOC105173358 LOC105157994 LOC105172280 LOC105167384
LOC105175562 LOC105163500 LOC105160640 LOC105176534 LOC105163553 LOC105155999 LOC105169794 LOC105165223 LOC105179980 LOC105161005 LOC105170530 LOC105159821 LOC105166934 LOC105176069 LOC105177330 LOC105156738 LOC105172322 LOC105160786 LOC105173159 LOC105167562 LOC105172080 LOC105167419 LOC105179171 LOC105165756 LOC105174502
LOC105178644 LOC105179690 LOC105174383 LOC105155610 LOC105170803 LOC105170264 LOC105173523 LOC105179805 LOC105170468 LOC105165804 LOC105178158 LOC105172513 LOC105173709 LOC105171133 LOC105171572 LOC105158880 LOC105155570 LOC105171935 LOC105173478 LOC105176358 LOC105172544 LOC105157627 LOC105175356 LOC105168180 LOC105177274
LOC105175120 LOC105174907 LOC105159621 LOC105164793 LOC105171735 LOC105157602 LOC105177912 LOC105176157 LOC105172472 LOC105173545 LOC105160523 LOC105163110 LOC105172917 LOC105157071 LOC105161449 LOC105171156 LOC105172751 LOC105170384 LOC105160290 LOC105173121 LOC105170466 LOC105180224 LOC105179382 LOC105159643 LOC105175534
LOC105177713 LOC105169125 LOC105170130 LOC105166602 LOC105171938 LOC105159429 LOC105160642 LOC105165927 LOC105179434 LOC105179116 LOC105172645 LOC105167477 LOC105168975 LOC105169823 LOC105178513 LOC105162806 LOC105167579 LOC105170598 LOC105156004 LOC105176927 LOC105176408 LOC105172974 LOC105161279 LOC105171188 LOC105168175
LOC105174728 LOC105165314 TRNAR-UCG LOC105161520 LOC105177209 LOC105158074 LOC105179824 LOC105172688 LOC105179825 LOC105163062 LOC105161584 LOC105155808 LOC105167011 LOC105172334 LOC105156965 LOC105178406 LOC105171439 LOC105164634 LOC105158927 LOC105166329 LOC105170528 LOC105173597 LOC105166520 LOC105166323 LOC105162615
LOC105155708 LOC105172287 LOC105179307 LOC105173295 LOC105172999 LOC105166081 LOC105160860 LOC105176970 LOC105160221 LOC105174495 LOC105171684 LOC105172224 LOC105164708 LOC105174863 LOC105162495 LOC105179412 LOC105167774 LOC105179183 LOC105172584 LOC105159342 LOC105173123 LOC105177800 LOC105172694 LOC105167683 LOC105161479
LOC105161950 LOC105170205 LOC105159439 LOC105172955 LOC105156921 LOC105157205 LOC105164247 LOC105173875 LOC105166041 LOC105161053 LOC105160623 LOC105161008 LOC105161815 LOC105164101 LOC105164527 LOC105155731 LOC105162753 LOC105156327 LOC105174588 LOC105156769 LOC105163376 LOC105170948 LOC105158046 LOC105162793 LOC105163931
TRNAW-CCA LOC105155712 LOC105168116 LOC105159399 LOC105173287 LOC105171388 LOC105174882 LOC105165207 LOC105166349 LOC105159552 LOC105177106 LOC105178378 LOC105162181 LOC105165435 LOC105156333 LOC105179097 LOC105169526 LOC105158594 LOC105156014 LOC105172458 LOC105162313 LOC105175764 LOC105165112 LOC105167542 LOC105165292
LOC105179098 LOC105158399 LOC105167674 LOC105172765 LOC105159172 LOC105160909 LOC105177481 LOC105166413 LOC105168485 LOC105176493 LOC105177300 LOC105178535 LOC105169596 LOC105160082 LOC105163139 LOC105158318 LOC105155596 LOC105166403 LOC105179819 LOC105156191 LOC105174052 LOC105157156 LOC105178550 LOC105167026 LOC105159311
LOC105159199 LOC105163035 LOC105156840 LOC105160376 LOC105172621 LOC105160453 LOC105158085 LOC105169644 LOC105167713 LOC105157164 LOC105165424 LOC105178599 LOC105161112 LOC105177527 LOC105177108 LOC105173789 LOC105172604 LOC105176599 LOC105164945 LOC105167274 LOC105163697 LOC105159012 LOC105168160 LOC105157751 LOC105171655
LOC105159920 LOC105155384 LOC105175329 LOC105174629 LOC105167415 LOC105167360 LOC105157628 LOC105178031 LOC105167147 LOC105167671 LOC105169753 LOC105164167 LOC105175711 LOC105159400 LOC105155527 LOC105158306 LOC105178861 LOC105174448 LOC105177158 LOC105171881 LOC105175555 LOC105165459 LOC105162907 LOC105175368 LOC105155931
LOC105166968 LOC105171161 LOC105166509 LOC105175182 LOC105166360 LOC105172827 LOC105171728 LOC105177337 LOC105156609 LOC105178652 LOC105168036 LOC105174053 LOC105170995 LOC105160949 LOC105165560 LOC105175665 LOC105168695 LOC105173184 TRNAN-GUU LOC105177390 LOC105162856 LOC105170665 LOC105178350 LOC105161860 LOC105174142
LOC105178339 LOC105157429 LOC105170280 LOC105156041 LOC105176574 LOC105168397 LOC105179861 LOC105178453 LOC105174756 LOC105157655 LOC105176842 LOC105162153 LOC105174977 LOC105169003 LOC105172679 LOC105162763 LOC105161883 LOC105159551 LOC105176685 LOC105169721 LOC105159966 LOC105169649 LOC105179470 LOC105173398 LOC105171786
LOC105164766 LOC105169902 LOC105176522 LOC105163575 LOC105174037 LOC105158223 LOC105160794 LOC105155861 LOC105159219 LOC105172192 LOC105168022 LOC105158877 LOC105157697 LOC105164901 LOC105170656 LOC105159600 LOC105163094 LOC105174106 LOC105158536 LOC105164545 LOC105164531 LOC105179454 LOC105177068 LOC105169839 TRNAV-CAC
LOC105162579 LOC105168478 LOC105176580 LOC105169702 LOC105177315 LOC105171485 LOC105163623 LOC105163240 LOC105175050 LOC105174309 LOC105174975 LOC105162815 LOC105171324 LOC105175184 LOC105156800 LOC105160024 LOC105161984 LOC105176389 LOC105161774 LOC105159302 LOC105179934 LOC105178750 LOC105161128 LOC105155804 LOC105175404
LOC105155392 LOC105165360 LOC105163061 LOC105162761 LOC105163161 LOC105155770 LOC105172929 LOC105166590 LOC105177316 LOC105165487 LOC105160900 LOC105177275 LOC105165971 LOC105175675 LOC105156343 LOC105162544 LOC105172239 LOC105158931 LOC105169161 LOC105173034 LOC105169535 LOC105176454 LOC105156140 LOC105164666 LOC105171646
LOC105176718 LOC105160853 LOC105158682 LOC105156282 LOC105155812 LOC105177029 LOC105169064 LOC105179347 LOC105172342 LOC105167439 LOC105156490 LOC105177368 LOC105158922 LOC105176019 LOC105162120 LOC105164715 LOC105167013 LOC105168821 LOC105159688 LOC105162444 LOC105162832 LOC105159833 LOC105177879 LOC105179334 LOC105165528
LOC105156316 LOC105156772 LOC105169049 LOC105170282 LOC105164025 LOC105168776 LOC105172492 LOC105172401 LOC105159801 LOC105158047 LOC105177461 LOC105159866 LOC105177092 LOC105156382 LOC105164393 LOC105163257 LOC105165066 LOC105169105 LOC105172575 LOC105159836 LOC105164942 LOC105174216 LOC105156177 LOC105176230 LOC105166185
LOC105176303 LOC105162431 LOC105167630 LOC105170892 LOC105169546 TRNAR-UCU LOC105162836 LOC105165970 LOC105176424 LOC105164956 LOC105172502 LOC105175750 LOC105175032 LOC105156944 LOC105163274 LOC105165312 LOC105169313 LOC105169071 LOC105174415 LOC105158196 LOC105176759 LOC105174654 LOC105177040 LOC105175581 LOC105171796
LOC105166798 LOC105174332 LOC105156342 LOC105158443 LOC105163959 LOC105163727 LOC105178703 LOC105155789 LOC105162882
